CTP biosynthesis via de novo pathway in Halomonas binhaiensis

Class: Pyrimidine metabolism. Proteins placed by automatic annotation (unreviewed entries).

Sub-pathway: UDP from UMP (UMPK route)
Step 1 of 1: UMP kinase (EC 2.7.4.22). Genes: pyrH (E4T21_02955, A0A5C1NCE8)
  UMP + ATP = UDP + ADP [RHEA:24400]

Sub-pathway: CTP from UDP
Step 2 of 2: CTP synthase (glutamine hydrolyzing) (EC 6.3.4.2). Genes: pyrG (E4T21_03230, A0A5C1NCJ8)
  UTP + L-glutamine + ATP + H2O = CTP + L-glutamate + ADP + phosphate + 2 H(+) [RHEA:26426]
  UTP + NH4(+) + ATP = CTP + ADP + phosphate + 2 H(+) [RHEA:16597]
  L-glutamine + H2O = L-glutamate + NH4(+) [RHEA:15889]
